Organism: Bacteroides stercorirosoris. Proteins placed by automatic annotation (unreviewed entries).

Sub-pathway: CDP-diacylglycerol from sn-glycerol 3-phosphate
Step 3 of 3: phosphatidate cytidylyltransferase (EC 2.7.7.41). Genes: SAMN05444350_102250 (A0A1M6BAE5)
  a 1,2-diacyl-sn-glycero-3-phosphate + CTP + H(+) = a CDP-1,2-diacyl-sn-glycerol + diphosphate [RHEA:16229]

Pathway: CDP-diacylglycerol biosynthesis (phospholipid metabolism) in Bacteroides stercorirosoris.
